Trehalose biosynthesis in Raphanus sativus

Class: Glycan biosynthesis. Proteins placed by automatic annotation (unreviewed entries).

Member: trehalose-phosphatase (EC 3.1.3.12). Genes: LOC108806821 (A0A6J0JI44), LOC108820754 (A0A6J0KQE6), LOC108822326 (A0A6J0KTF6), LOC108823294 (A0A6J0KWL2), LOC108823925 (A0A6J0KXV6), LOC108823908 (A0A6J0KZ26), LOC108839878 (A0A6J0M713), LOC108846007 (A0A6J0MQG5), LOC108848807 (A0A6J0N032), LOC108849732 (A0A6J0N2F8), LOC108852089 (A0A6J0NB69), LOC108857662 (A0A6J0NTW9)
  alpha,alpha-trehalose 6-phosphate + H2O = alpha,alpha-trehalose + phosphate [RHEA:23420]
